L-lysine biosynthesis via DAP pathway in Pseudoroseomonas cervicalis ATCC 49957

Class: Amino-acid biosynthesis. Proteins placed by automatic annotation (unreviewed entries).

Sub-pathway: (S)-tetrahydrodipicolinate from L-aspartate
Step 1 of 4: aspartate kinase (EC 2.7.2.4). Genes: lysC (HMPREF0731_1184, D5RJC4)
  L-aspartate + ATP = 4-phospho-L-aspartate + ADP [RHEA:23776]
Step 2 of 4: aspartate-semialdehyde dehydrogenase (EC 1.2.1.11). Genes: asd (HMPREF0731_0513, D5RHF4), asd (HMPREF0731_0756, D5RI46)
  L-aspartate 4-semialdehyde + phosphate + NADP(+) = 4-phospho-L-aspartate + NADPH + H(+) [RHEA:24284]
Step 3 of 4: 4-hydroxy-tetrahydrodipicolinate synthase (EC 4.3.3.7). Genes: dapA (HMPREF0731_1044, D5RIY4), dapA (HMPREF0731_3131, D5RPW9)
  L-aspartate 4-semialdehyde + pyruvate = (2S,4S)-4-hydroxy-2,3,4,5-tetrahydrodipicolinate + H2O + H(+) [RHEA:34171]
Step 4 of 4: 4-hydroxy-tetrahydrodipicolinate reductase (EC 1.17.1.8). Genes: dapB (HMPREF0731_4668, D5RUA6)
  (S)-2,3,4,5-tetrahydrodipicolinate + NADP(+) + H2O = (2S,4S)-4-hydroxy-2,3,4,5-tetrahydrodipicolinate + NADPH + H(+) [RHEA:35331]
  (S)-2,3,4,5-tetrahydrodipicolinate + NAD(+) + H2O = (2S,4S)-4-hydroxy-2,3,4,5-tetrahydrodipicolinate + NADH + H(+) [RHEA:35323]

Sub-pathway: LL-2,6-diaminopimelate from (S)-tetrahydrodipicolinate (succinylase route)
Step 1 of 3: 2,3,4,5-tetrahydropyridine-2,6-dicarboxylate N-succinyltransferase (EC 2.3.1.117). Genes: dapD (HMPREF0731_3272, D5RQB0)
  (S)-2,3,4,5-tetrahydrodipicolinate + succinyl-CoA + H2O = (S)-2-succinylamino-6-oxoheptanedioate + CoA [RHEA:17325]
Step 3 of 3: succinyl-diaminopimelate desuccinylase (EC 3.5.1.18). Genes: dapE (HMPREF0731_3271, D5RQA9)
  N-succinyl-(2S,6S)-2,6-diaminopimelate + H2O = (2S,6S)-2,6-diaminopimelate + succinate [RHEA:22608]

Sub-pathway: DL-2,6-diaminopimelate from LL-2,6-diaminopimelate
Step 1 of 1: diaminopimelate epimerase (EC 5.1.1.7). Genes: dapF (HMPREF0731_0473, D5RHB4)
  (2S,6S)-2,6-diaminopimelate = meso-2,6-diaminopimelate [RHEA:15393]

Sub-pathway: L-lysine from DL-2,6-diaminopimelate
Step 1 of 1: diaminopimelate decarboxylase (EC 4.1.1.20). Genes: lysA (HMPREF0731_4284, D5RT72)
  meso-2,6-diaminopimelate + H(+) = L-lysine + CO2 [RHEA:15101]
